MapMan bin: External stimuli response > pathogen > pattern-triggered immunity (PTI) network > fungal elicitor response > CERK1-LYK5 chitin receptor complex > component LYK5
Species: Carpinus fangiana
Database: MapMan bin assignment (PLAZA 5.0)
Identifier: 26.9.1.2.1.1
Parent bin: External stimuli response > pathogen > pattern-triggered immunity (PTI) network > fungal elicitor response > CERK1-LYK5 chitin receptor complex

Genes assigned to this bin (1):
- Cfa007244
